Asparagine biosynthesis in Haemophilus ducreyi 35000HP

Genome GCF_000007945.1 (Gammaproteobacteria); 1 of 2 orthologous groups present.

- AsnA, Asparagine synthetase A (COG2502; EC 6.3.1.1): HD_RS07840 (WP_010945665.1, 330 aa)
Not found in this genome: AsnB (COG0367)
